A KEGG organism pathway
Organism: Oceaniferula spumae (Prokaryotes > Bacteria > Verrucomicrobiota > Oceaniferula)
Projected from a reference pathway through KEGG orthologs, so not all of it need apply to this organism.

[Reactions]
* Propenoyl-CoA <=> 3-Hydroxypropionyl-CoA. 3-Hydroxypropionyl-CoA <=> Propenoyl-CoA + H2O (R03045, EC 4.2.1.17). Catalysed by 3-hydroxyacyl-CoA dehydrogenase / enoyl-CoA hydratase / 3-hydroxybutyryl-CoA epimerase: fadJ (NT6N_06810).
* beta-Alanine <=> 3-Oxopropanoate. beta-Alanine + 2-Oxoglutarate <=> 3-Oxopropanoate + L-Glutamate (R00908, EC 2.6.1.19). Catalysed by 4-aminobutyrate aminotransferase / (S)-3-amino-2-methylpropionate transaminase / 5-aminovalerate transaminase: NT6N_10110.
* beta-Alanine => Pantothenate. ATP + (R)-Pantoate + beta-Alanine <=> AMP + Diphosphate + Pantothenate (R02473, EC 6.3.2.1). Catalysed by pantoate--beta-alanine ligase: panC (NT6N_38550).
* L-Aspartate => beta-Alanine. L-Aspartate <=> beta-Alanine + CO2 (R00489, EC 4.1.1.11). Catalysed by aspartate 1-decarboxylase: panD (NT6N_35620).
* 3-Ureidopropionate <=> beta-Alanine. 3-Ureidopropionate + H2O <=> beta-Alanine + CO2 + Ammonia (R00905, EC 3.5.1.6). Catalysed by beta-ureidopropionase / N-carbamoyl-L-amino-acid hydrolase: amaB (NT6N_19390).
* 3-Aminopropanal => beta-Alanine. 3-Aminopropanal + NAD+ + H2O <=> beta-Alanine + NADH + H+ (R00904, EC 1.2.1.3). Catalysed by aldehyde dehydrogenase (NAD+): NT6N_05340, NT6N_14570.
* 4-Aminobutyraldehyde => 4-Aminobutanoate. 4-Aminobutyraldehyde + NAD+ + H2O <=> 4-Aminobutanoate + NADH + H+ (R02549, EC 1.2.1.3). Catalysed by aldehyde dehydrogenase (NAD+): NT6N_05340, NT6N_14570.

Name of this pathway: beta-Alanine metabolism - Oceaniferula spumae
KEGG pathway osu00410
Class: Metabolism > Metabolism of other amino acids
